Organism: Thermoanaerobacter kivui. Proteins placed by automatic annotation (unreviewed entries).

Member: fructose-bisphosphatase (EC 3.1.3.11); fructose-bisphosphate aldolase (EC 4.1.2.13). Genes: fbp (TKV_c02390, A0A097ANN9)
  beta-D-fructose 1,6-bisphosphate + H2O = beta-D-fructose 6-phosphate + phosphate [RHEA:11064]
  beta-D-fructose 1,6-bisphosphate = D-glyceraldehyde 3-phosphate + dihydroxyacetone phosphate [RHEA:14729]
Member: pyruvate, water dikinase (EC 2.7.9.2). Genes: ppsA (TKV_c10530, A0A097AR10)
  pyruvate + ATP + H2O = phosphoenolpyruvate + AMP + phosphate + 2 H(+) [RHEA:11364]
Member: glucose-6-phosphate isomerase (EC 5.3.1.9). Genes: pgi (TKV_c16780, A0A097ASR8)
  alpha-D-glucose 6-phosphate = beta-D-fructose 6-phosphate [RHEA:11816]
Member: triose-phosphate isomerase (EC 5.3.1.1). Genes: tpiA (TKV_c16320, A0A097ASI4)
  D-glyceraldehyde 3-phosphate = dihydroxyacetone phosphate [RHEA:18585]
Member: L-serine ammonia-lyase (EC 4.3.1.17). Genes: sdhB (TKV_c10810, A0A097AR08)
  L-serine = pyruvate + NH4(+) [RHEA:19169]

Pathway: gluconeogenesis (carbohydrate biosynthesis) in Thermoanaerobacter kivui.
